Organism: Dehalococcoides mccartyi 195. Proteins placed by automatic annotation (unreviewed entries).

Sub-pathway: pyruvate from D-glyceraldehyde 3-phosphate
Step 2 of 5: phosphoglycerate kinase (EC 2.7.2.3). Genes: pgk (DET0744, Q3Z8H0)
  (2R)-3-phosphoglycerate + ATP = (2R)-3-phospho-glyceroyl phosphate + ADP [RHEA:14801]

Pathway: glycolysis (carbohydrate degradation) in Dehalococcoides mccartyi 195.
